Target: STIM2
Organism: Homo sapiens
Evidence: text mining, prediction, high-throughput screens or automatic expansion of pathway diagrams; not curated as such by hand
Identifier: Q9P246
Protein name: Stromal interaction molecule 2

Text-mined or predicted regulation:
- Transcription factors without a cited paper, each regulates transcription of STIM2: CTCF, E2F4, ETS1, FOS, FOXA1, GATA3, HNF4A, MITF, PRDM14, SOX2, STAT1, TFAP2C [PAZAR, DoRothEA confidence D]; DUX4 [HOCOMOCO, JASPAR, ReMap, DoRothEA confidence C]; E2F1, EBF1, ELF3, ERG, ETV1, GATA1, GATA2, KLF9, KMT2A, MEF2B, NRF1, OTX2, RBPJ, SOX10, STAT5B, TBX21, TERF1, TERF2, ZBTB11 [ReMap, DoRothEA confidence D]; EGR1, FOXP1, RUNX1 [PAZAR, ReMap, DoRothEA confidence B]; FLI1, GABPA [ARACNe-GTEx, ReMap, DoRothEA confidence C]; RARA [JASPAR, ReMap, DoRothEA confidence C]